Organism: Algoriphagus kandeliae. Proteins placed by automatic annotation (unreviewed entries).

Sub-pathway: thiamine diphosphate from thiamine phosphate
Step 1 of 1: thiamine-phosphate kinase (EC 2.7.4.16). Genes: thiL (E4S40_09125, A0A4Y9QNG2)
  thiamine phosphate + ATP = thiamine diphosphate + ADP [RHEA:15913]

Pathway: thiamine diphosphate biosynthesis (cofactor biosynthesis) in Algoriphagus kandeliae.
